# Protein modification > phosphorylation > TKL protein kinase superfamily

Organism: Lactuca sativa
Source: MapMan bin assignment (PLAZA 5.0)

Protein modification > phosphorylation > TKL protein kinase superfamily > protein kinase (LRR-I) (8):
- Lsat_1_v5_gn_1_53780
- Lsat_1_v5_gn_2_109721
- Lsat_1_v5_gn_3_29301
- Lsat_1_v5_gn_4_156320
- Lsat_1_v5_gn_4_173361
- Lsat_1_v5_gn_5_4500
- Lsat_1_v5_gn_8_89901
- Lsat_1_v5_gn_9_94960

Protein modification > phosphorylation > TKL protein kinase superfamily > LRR-X protein kinase families (20):
Lsat_1_v5_gn_0_29921 Lsat_1_v5_gn_0_36001 Lsat_1_v5_gn_1_10521 Lsat_1_v5_gn_1_13380 Lsat_1_v5_gn_1_5681 Lsat_1_v5_gn_1_88201 Lsat_1_v5_gn_2_133981 Lsat_1_v5_gn_2_48221 Lsat_1_v5_gn_2_67280 Lsat_1_v5_gn_3_27460 Lsat_1_v5_gn_4_109800 Lsat_1_v5_gn_4_138061 Lsat_1_v5_gn_4_180301 Lsat_1_v5_gn_4_26261 Lsat_1_v5_gn_4_89360 Lsat_1_v5_gn_5_161480 Lsat_1_v5_gn_5_176421 Lsat_1_v5_gn_7_104021 Lsat_1_v5_gn_7_115941 Lsat_1_v5_gn_9_16960

Protein modification > phosphorylation > TKL protein kinase superfamily > protein kinase (LRR-XI) (31):
- Lsat_1_v5_gn_0_4801
- Lsat_1_v5_gn_1_45940
- Lsat_1_v5_gn_2_12620
- Lsat_1_v5_gn_2_128681
- Lsat_1_v5_gn_2_59680
- Lsat_1_v5_gn_2_81641
- Lsat_1_v5_gn_3_800
- Lsat_1_v5_gn_3_84440
- Lsat_1_v5_gn_3_85401
- Lsat_1_v5_gn_4_159241
- Lsat_1_v5_gn_4_76040
- Lsat_1_v5_gn_4_88801
- Lsat_1_v5_gn_4_88821
- Lsat_1_v5_gn_5_110561
- Lsat_1_v5_gn_5_181240
- Lsat_1_v5_gn_5_2281
- Lsat_1_v5_gn_6_101281
- Lsat_1_v5_gn_6_107920
- Lsat_1_v5_gn_6_108000
- Lsat_1_v5_gn_7_22421
- Lsat_1_v5_gn_7_48300
- Lsat_1_v5_gn_7_76261
- Lsat_1_v5_gn_8_10241
- Lsat_1_v5_gn_8_107600
- Lsat_1_v5_gn_8_136841
- Lsat_1_v5_gn_8_2560
- Lsat_1_v5_gn_8_30001
- Lsat_1_v5_gn_8_79160
- Lsat_1_v5_gn_9_114580
- Lsat_1_v5_gn_9_12880
- Lsat_1_v5_gn_9_76981

Protein modification > phosphorylation > TKL protein kinase superfamily > protein kinase (LRR-XII) (67):
- Lsat_1_v5_gn_1_101841
- Lsat_1_v5_gn_1_11701
- Lsat_1_v5_gn_1_11741
- Lsat_1_v5_gn_1_30780
- Lsat_1_v5_gn_1_43621
- Lsat_1_v5_gn_1_43641
- Lsat_1_v5_gn_1_81560
- Lsat_1_v5_gn_2_107620
- Lsat_1_v5_gn_2_117861
- Lsat_1_v5_gn_2_120461
- Lsat_1_v5_gn_2_120741
- Lsat_1_v5_gn_2_120781
- Lsat_1_v5_gn_2_120861
- Lsat_1_v5_gn_2_120901
- Lsat_1_v5_gn_2_121001
- Lsat_1_v5_gn_2_121060
- Lsat_1_v5_gn_2_121160
- Lsat_1_v5_gn_2_121260
- Lsat_1_v5_gn_2_122160
- Lsat_1_v5_gn_2_122340
- Lsat_1_v5_gn_2_122720
- Lsat_1_v5_gn_2_38141
- Lsat_1_v5_gn_2_44620
- Lsat_1_v5_gn_2_55441
- Lsat_1_v5_gn_3_11081
- Lsat_1_v5_gn_3_116040
- Lsat_1_v5_gn_3_43541
- Lsat_1_v5_gn_3_58541
- Lsat_1_v5_gn_3_58681
- Lsat_1_v5_gn_3_60121
- Lsat_1_v5_gn_3_60280
- Lsat_1_v5_gn_3_60340
- Lsat_1_v5_gn_3_60520
- Lsat_1_v5_gn_3_60720
- Lsat_1_v5_gn_3_60800
- Lsat_1_v5_gn_3_60880
- Lsat_1_v5_gn_3_60940
- Lsat_1_v5_gn_3_60980
- Lsat_1_v5_gn_3_61740
- Lsat_1_v5_gn_3_64001
- Lsat_1_v5_gn_3_64701
- Lsat_1_v5_gn_3_64820
- Lsat_1_v5_gn_3_64860
- Lsat_1_v5_gn_3_64980
- Lsat_1_v5_gn_3_66120
- Lsat_1_v5_gn_3_66240
- Lsat_1_v5_gn_3_66320
- Lsat_1_v5_gn_3_69800
- Lsat_1_v5_gn_4_129001
- Lsat_1_v5_gn_4_130100
- Lsat_1_v5_gn_4_130161
- Lsat_1_v5_gn_4_41240
- Lsat_1_v5_gn_4_41280
- Lsat_1_v5_gn_4_41340
- Lsat_1_v5_gn_5_183260
- Lsat_1_v5_gn_6_100741
- Lsat_1_v5_gn_7_21720
- Lsat_1_v5_gn_7_32741
- Lsat_1_v5_gn_7_32801
- Lsat_1_v5_gn_7_32841
- Lsat_1_v5_gn_7_32940
- Lsat_1_v5_gn_7_33320
- Lsat_1_v5_gn_7_36640
- Lsat_1_v5_gn_7_49561
- Lsat_1_v5_gn_8_151400
- Lsat_1_v5_gn_9_104161
- Lsat_1_v5_gn_9_41461

Protein modification > phosphorylation > TKL protein kinase superfamily > LRR-XIII protein kinase families (6):
Lsat_1_v5_gn_3_25501 Lsat_1_v5_gn_4_107361 Lsat_1_v5_gn_5_60820 Lsat_1_v5_gn_7_100460 Lsat_1_v5_gn_8_70621 Lsat_1_v5_gn_9_52781

Protein modification > phosphorylation > TKL protein kinase superfamily > protein kinase (LRR-XIV) (3):
Lsat_1_v5_gn_7_89281, Lsat_1_v5_gn_4_119240, Lsat_1_v5_gn_5_118520

Protein modification > phosphorylation > TKL protein kinase superfamily > protein kinase (LRR-XV) (8):
- Lsat_1_v5_gn_3_109121
- Lsat_1_v5_gn_3_53840
- Lsat_1_v5_gn_3_97520
- Lsat_1_v5_gn_4_171740
- Lsat_1_v5_gn_6_7820
- Lsat_1_v5_gn_6_8820
- Lsat_1_v5_gn_8_98240
- Lsat_1_v5_gn_8_98420

Protein modification > phosphorylation > TKL protein kinase superfamily > protein kinase (CrlRLK1) (64):
- Lsat_1_v5_gn_0_16380
- Lsat_1_v5_gn_1_56481
- Lsat_1_v5_gn_2_117520
- Lsat_1_v5_gn_2_131260
- Lsat_1_v5_gn_2_31000
- Lsat_1_v5_gn_3_135201
- Lsat_1_v5_gn_4_109081
- Lsat_1_v5_gn_4_162500
- Lsat_1_v5_gn_4_162541
- Lsat_1_v5_gn_4_162681
- Lsat_1_v5_gn_4_162700
- Lsat_1_v5_gn_4_162801
- Lsat_1_v5_gn_4_162821
- Lsat_1_v5_gn_4_162900
- Lsat_1_v5_gn_4_162920
- Lsat_1_v5_gn_4_167081
- Lsat_1_v5_gn_4_167101
- Lsat_1_v5_gn_4_167201
- Lsat_1_v5_gn_4_167221
- Lsat_1_v5_gn_4_167261
- Lsat_1_v5_gn_4_167321
- Lsat_1_v5_gn_4_172281
- Lsat_1_v5_gn_4_172801
- Lsat_1_v5_gn_4_173121
- Lsat_1_v5_gn_4_173140
- Lsat_1_v5_gn_4_173760
- Lsat_1_v5_gn_5_104861
- Lsat_1_v5_gn_5_104901
- Lsat_1_v5_gn_5_159001
- Lsat_1_v5_gn_5_7061
- Lsat_1_v5_gn_5_76060
- Lsat_1_v5_gn_5_76080
- Lsat_1_v5_gn_5_80540
- Lsat_1_v5_gn_5_80600
- Lsat_1_v5_gn_7_31481
- Lsat_1_v5_gn_7_44480
- Lsat_1_v5_gn_7_44661
- Lsat_1_v5_gn_7_44721
- Lsat_1_v5_gn_7_44760
- Lsat_1_v5_gn_7_54781
- Lsat_1_v5_gn_7_62560
- Lsat_1_v5_gn_7_62620
- Lsat_1_v5_gn_7_62820
- Lsat_1_v5_gn_7_62840
- Lsat_1_v5_gn_7_62860
- Lsat_1_v5_gn_7_62960
- Lsat_1_v5_gn_7_63020
- Lsat_1_v5_gn_7_63340
- Lsat_1_v5_gn_7_64441
- Lsat_1_v5_gn_7_66640
- Lsat_1_v5_gn_8_110421
- Lsat_1_v5_gn_8_25860
- Lsat_1_v5_gn_8_27040
- Lsat_1_v5_gn_8_27081
- Lsat_1_v5_gn_8_27320
- Lsat_1_v5_gn_9_107881
- Lsat_1_v5_gn_9_125280
- Lsat_1_v5_gn_9_39720
- Lsat_1_v5_gn_9_4720
- Lsat_1_v5_gn_9_66181
- Lsat_1_v5_gn_9_89300
- Lsat_1_v5_gn_9_90260
- Lsat_1_v5_gn_9_95781
- Lsat_1_v5_gn_9_95821

Protein modification > phosphorylation > TKL protein kinase superfamily > protein kinase (DUF26) (23):
Lsat_1_v5_gn_2_71220, Lsat_1_v5_gn_7_17880, Lsat_1_v5_gn_8_154980, Lsat_1_v5_gn_2_72681, Lsat_1_v5_gn_3_28980, Lsat_1_v5_gn_2_71200, Lsat_1_v5_gn_1_121061, Lsat_1_v5_gn_4_183661, Lsat_1_v5_gn_7_17901, Lsat_1_v5_gn_8_154821, Lsat_1_v5_gn_2_38000, Lsat_1_v5_gn_8_154420, Lsat_1_v5_gn_2_71380, Lsat_1_v5_gn_8_154780, Lsat_1_v5_gn_1_123460, Lsat_1_v5_gn_2_72581, Lsat_1_v5_gn_1_122360, Lsat_1_v5_gn_8_154480, Lsat_1_v5_gn_8_153941, Lsat_1_v5_gn_4_116381, Lsat_1_v5_gn_2_72561, Lsat_1_v5_gn_2_71320, Lsat_1_v5_gn_1_125901

Protein modification > phosphorylation > TKL protein kinase superfamily > protein kinase (Extensin) (7):
Lsat_1_v5_gn_2_67541, Lsat_1_v5_gn_3_16321, Lsat_1_v5_gn_4_95100, Lsat_1_v5_gn_5_142561, Lsat_1_v5_gn_5_180061, Lsat_1_v5_gn_9_11760, Lsat_1_v5_gn_9_4741

Protein modification > phosphorylation > TKL protein kinase superfamily > protein kinase (L-lectin) (35):
- Lsat_1_v5_gn_1_54241
- Lsat_1_v5_gn_1_8741
- Lsat_1_v5_gn_2_118780
- Lsat_1_v5_gn_2_69761
- Lsat_1_v5_gn_2_79801
- Lsat_1_v5_gn_2_82280
- Lsat_1_v5_gn_2_82341
- Lsat_1_v5_gn_2_82421
- Lsat_1_v5_gn_3_68600
- Lsat_1_v5_gn_4_142540
- Lsat_1_v5_gn_4_143120
- Lsat_1_v5_gn_4_53440
- Lsat_1_v5_gn_4_54841
- Lsat_1_v5_gn_5_14201
- Lsat_1_v5_gn_5_153900
- Lsat_1_v5_gn_5_156621
- Lsat_1_v5_gn_5_30661
- Lsat_1_v5_gn_6_30321
- Lsat_1_v5_gn_6_77221
- Lsat_1_v5_gn_6_77241
- Lsat_1_v5_gn_6_77321
- Lsat_1_v5_gn_6_98801
- Lsat_1_v5_gn_7_115040
- Lsat_1_v5_gn_7_84180
- Lsat_1_v5_gn_8_14940
- Lsat_1_v5_gn_8_24200
- Lsat_1_v5_gn_8_31261
- Lsat_1_v5_gn_9_113641
- Lsat_1_v5_gn_9_114860
- Lsat_1_v5_gn_9_114900
- Lsat_1_v5_gn_9_114940
- Lsat_1_v5_gn_9_115041
- Lsat_1_v5_gn_9_115921
- Lsat_1_v5_gn_9_117080
- Lsat_1_v5_gn_9_88680

Protein modification > phosphorylation > TKL protein kinase superfamily > protein kinase (LRR-II) (14):
- Lsat_1_v5_gn_3_95701
- Lsat_1_v5_gn_4_175061
- Lsat_1_v5_gn_5_34601
- Lsat_1_v5_gn_5_68881
- Lsat_1_v5_gn_5_88180
- Lsat_1_v5_gn_6_100781
- Lsat_1_v5_gn_7_79861
- Lsat_1_v5_gn_8_37761
- Lsat_1_v5_gn_9_117520
- Lsat_1_v5_gn_9_117561
- Lsat_1_v5_gn_9_117581
- Lsat_1_v5_gn_9_117621
- Lsat_1_v5_gn_9_117641
- Lsat_1_v5_gn_9_42940

Protein modification > phosphorylation > TKL protein kinase superfamily > protein kinase (LRK10-1-like) (11):
- Lsat_1_v5_gn_2_81040
- Lsat_1_v5_gn_3_61760
- Lsat_1_v5_gn_3_61840
- Lsat_1_v5_gn_3_61861
- Lsat_1_v5_gn_3_62600
- Lsat_1_v5_gn_3_62620
- Lsat_1_v5_gn_4_155840
- Lsat_1_v5_gn_4_155900
- Lsat_1_v5_gn_4_8060
- Lsat_1_v5_gn_8_143940
- Lsat_1_v5_gn_8_40101

Protein modification > phosphorylation > TKL protein kinase superfamily > protein kinase (LysM) (16):
- Lsat_1_v5_gn_1_129101
- Lsat_1_v5_gn_1_19380
- Lsat_1_v5_gn_1_36801
- Lsat_1_v5_gn_1_63941
- Lsat_1_v5_gn_2_87340
- Lsat_1_v5_gn_2_87361
- Lsat_1_v5_gn_3_124400
- Lsat_1_v5_gn_4_176461
- Lsat_1_v5_gn_4_176540
- Lsat_1_v5_gn_4_98620
- Lsat_1_v5_gn_5_15880
- Lsat_1_v5_gn_6_45240
- Lsat_1_v5_gn_8_20440
- Lsat_1_v5_gn_8_25581
- Lsat_1_v5_gn_9_106720
- Lsat_1_v5_gn_9_107540

Protein modification > phosphorylation > TKL protein kinase superfamily > protein kinase (PERK) (8):
Lsat_1_v5_gn_2_76621, Lsat_1_v5_gn_2_86540, Lsat_1_v5_gn_3_60180, Lsat_1_v5_gn_5_103581, Lsat_1_v5_gn_5_118741, Lsat_1_v5_gn_5_130540, Lsat_1_v5_gn_8_95340, Lsat_1_v5_gn_9_109560

Protein modification > phosphorylation > TKL protein kinase superfamily > protein kinase (RKF3) (4):
Lsat_1_v5_gn_6_109121, Lsat_1_v5_gn_7_78381, Lsat_1_v5_gn_7_78460, Lsat_1_v5_gn_9_1760

Protein modification > phosphorylation > TKL protein kinase superfamily > G-Lectin protein kinase families (100):
- Lsat_1_v5_gn_3_42260
- Lsat_1_v5_gn_1_23220
- Lsat_1_v5_gn_3_41320
- Lsat_1_v5_gn_5_5541
- Lsat_1_v5_gn_3_33700
- Lsat_1_v5_gn_7_20220
- Lsat_1_v5_gn_0_20821
- Lsat_1_v5_gn_9_31681
- Lsat_1_v5_gn_7_18821
- Lsat_1_v5_gn_3_42141
- Lsat_1_v5_gn_7_105821
- Lsat_1_v5_gn_3_33680
- Lsat_1_v5_gn_6_110541
- Lsat_1_v5_gn_8_46500
- Lsat_1_v5_gn_1_93680
- Lsat_1_v5_gn_9_31640
- Lsat_1_v5_gn_8_35920
- Lsat_1_v5_gn_7_49320
- Lsat_1_v5_gn_7_18721
- Lsat_1_v5_gn_8_19521
- Lsat_1_v5_gn_2_113521
- Lsat_1_v5_gn_7_107560
- Lsat_1_v5_gn_3_41301
- Lsat_1_v5_gn_5_5521
- Lsat_1_v5_gn_2_114601
- Lsat_1_v5_gn_3_39820
- Lsat_1_v5_gn_3_41281
- Lsat_1_v5_gn_8_27141
- Lsat_1_v5_gn_8_19481
- Lsat_1_v5_gn_8_120380
- Lsat_1_v5_gn_8_131141
- Lsat_1_v5_gn_8_19501
- Lsat_1_v5_gn_3_42620
- Lsat_1_v5_gn_2_115021
- Lsat_1_v5_gn_7_107440
- Lsat_1_v5_gn_2_113361
- Lsat_1_v5_gn_7_106861
- Lsat_1_v5_gn_9_32440
- Lsat_1_v5_gn_9_31461
- Lsat_1_v5_gn_5_49640
- Lsat_1_v5_gn_8_125540
- Lsat_1_v5_gn_5_153281
- Lsat_1_v5_gn_3_41120
- Lsat_1_v5_gn_3_41140
- Lsat_1_v5_gn_7_80960
- Lsat_1_v5_gn_4_88101
- Lsat_1_v5_gn_7_107541
- Lsat_1_v5_gn_6_21400
- Lsat_1_v5_gn_3_41880
- Lsat_1_v5_gn_2_114921
- Lsat_1_v5_gn_7_18781
- Lsat_1_v5_gn_4_128940
- Lsat_1_v5_gn_3_33741
- Lsat_1_v5_gn_3_41580
- Lsat_1_v5_gn_7_20200
- Lsat_1_v5_gn_2_113261
- Lsat_1_v5_gn_7_42521
- Lsat_1_v5_gn_3_41900
- Lsat_1_v5_gn_8_19381
- Lsat_1_v5_gn_5_148040
- Lsat_1_v5_gn_7_107500
- Lsat_1_v5_gn_6_110580
- Lsat_1_v5_gn_3_42080
- Lsat_1_v5_gn_7_107001
- Lsat_1_v5_gn_8_19660
- Lsat_1_v5_gn_8_30800
- Lsat_1_v5_gn_2_114981
- Lsat_1_v5_gn_7_20161
- Lsat_1_v5_gn_3_41680
- Lsat_1_v5_gn_8_131260
- Lsat_1_v5_gn_6_110620
- Lsat_1_v5_gn_8_142060
- Lsat_1_v5_gn_7_18801
- Lsat_1_v5_gn_7_20181
- Lsat_1_v5_gn_5_31280
- Lsat_1_v5_gn_7_22241
- Lsat_1_v5_gn_8_57280
- Lsat_1_v5_gn_6_56400
- Lsat_1_v5_gn_1_122540
- Lsat_1_v5_gn_1_6641
- Lsat_1_v5_gn_2_43461
- Lsat_1_v5_gn_6_110661
- Lsat_1_v5_gn_8_125520
- Lsat_1_v5_gn_2_133640
- Lsat_1_v5_gn_6_109261
- Lsat_1_v5_gn_9_32500
- Lsat_1_v5_gn_8_80560
- Lsat_1_v5_gn_4_10681
- Lsat_1_v5_gn_2_113481
- Lsat_1_v5_gn_8_142140
- Lsat_1_v5_gn_8_19641
- Lsat_1_v5_gn_4_129640
- Lsat_1_v5_gn_2_113341
- Lsat_1_v5_gn_5_153341
- Lsat_1_v5_gn_4_58461
- Lsat_1_v5_gn_2_114941
- Lsat_1_v5_gn_3_41941
- Lsat_1_v5_gn_7_106841
- Lsat_1_v5_gn_6_54400
- Lsat_1_v5_gn_9_33541

Protein modification > phosphorylation > TKL protein kinase superfamily > protein kinase (WAK/WAKL) (46):
Lsat_1_v5_gn_0_37361, Lsat_1_v5_gn_2_118001, Lsat_1_v5_gn_2_118021, Lsat_1_v5_gn_2_118041, Lsat_1_v5_gn_2_118061, Lsat_1_v5_gn_2_24081, Lsat_1_v5_gn_2_30001, Lsat_1_v5_gn_2_36780, Lsat_1_v5_gn_2_61700, Lsat_1_v5_gn_2_62101, Lsat_1_v5_gn_2_62141, Lsat_1_v5_gn_2_62181, Lsat_1_v5_gn_2_62240, Lsat_1_v5_gn_2_62280, Lsat_1_v5_gn_2_62541, Lsat_1_v5_gn_2_62600, Lsat_1_v5_gn_2_62621, Lsat_1_v5_gn_2_62920, Lsat_1_v5_gn_2_62940, Lsat_1_v5_gn_2_62960, Lsat_1_v5_gn_2_63041, Lsat_1_v5_gn_2_63081, Lsat_1_v5_gn_2_73280, Lsat_1_v5_gn_2_87261, Lsat_1_v5_gn_3_94041,
Lsat_1_v5_gn_4_121681, Lsat_1_v5_gn_5_150741, Lsat_1_v5_gn_5_52120, Lsat_1_v5_gn_6_104441, Lsat_1_v5_gn_6_104461, Lsat_1_v5_gn_7_30821, Lsat_1_v5_gn_7_30861, Lsat_1_v5_gn_8_101061, Lsat_1_v5_gn_8_101081, Lsat_1_v5_gn_8_101161, Lsat_1_v5_gn_8_101181, Lsat_1_v5_gn_8_118040, Lsat_1_v5_gn_8_118101, Lsat_1_v5_gn_8_32880, Lsat_1_v5_gn_8_32960, Lsat_1_v5_gn_8_32981, Lsat_1_v5_gn_8_33001, Lsat_1_v5_gn_9_34900, Lsat_1_v5_gn_9_35021, Lsat_1_v5_gn_9_35061, Lsat_1_v5_gn_9_35121

Protein modification > phosphorylation > TKL protein kinase superfamily > protein kinase (Crinkly-like) (5):
- Lsat_1_v5_gn_6_30481
- Lsat_1_v5_gn_8_12020
- Lsat_1_v5_gn_2_123461
- Lsat_1_v5_gn_1_25441
- Lsat_1_v5_gn_3_115521

Protein modification > phosphorylation > TKL protein kinase superfamily > protein kinase (C-Lectin) (1):
- Lsat_1_v5_gn_5_104700

Protein modification > phosphorylation > TKL protein kinase superfamily > URK kinase families (5):
Lsat_1_v5_gn_0_26320, Lsat_1_v5_gn_8_159800, Lsat_1_v5_gn_4_66460, Lsat_1_v5_gn_7_86901, Lsat_1_v5_gn_4_35281

Protein modification > phosphorylation > TKL protein kinase superfamily > protein kinase (LRR-III) (47):
Lsat_1_v5_gn_5_114821, Lsat_1_v5_gn_8_148560, Lsat_1_v5_gn_5_149480, Lsat_1_v5_gn_4_106200, Lsat_1_v5_gn_8_115640, Lsat_1_v5_gn_1_28600, Lsat_1_v5_gn_4_16020, Lsat_1_v5_gn_3_62261, Lsat_1_v5_gn_8_71601, Lsat_1_v5_gn_4_78640, Lsat_1_v5_gn_1_52980, Lsat_1_v5_gn_1_50660, Lsat_1_v5_gn_7_57480, Lsat_1_v5_gn_8_99701, Lsat_1_v5_gn_3_88541, Lsat_1_v5_gn_3_34241, Lsat_1_v5_gn_8_6141, Lsat_1_v5_gn_8_133220, Lsat_1_v5_gn_2_67640, Lsat_1_v5_gn_5_179560, Lsat_1_v5_gn_8_13201, Lsat_1_v5_gn_8_9920, Lsat_1_v5_gn_5_164080, Lsat_1_v5_gn_8_340, Lsat_1_v5_gn_2_126500,
Lsat_1_v5_gn_6_86121, Lsat_1_v5_gn_4_164500, Lsat_1_v5_gn_9_51040, Lsat_1_v5_gn_8_41440, Lsat_1_v5_gn_4_163920, Lsat_1_v5_gn_8_109600, Lsat_1_v5_gn_7_86401, Lsat_1_v5_gn_2_134361, Lsat_1_v5_gn_6_15301, Lsat_1_v5_gn_2_127881, Lsat_1_v5_gn_9_60700, Lsat_1_v5_gn_9_60301, Lsat_1_v5_gn_9_13540, Lsat_1_v5_gn_3_65021, Lsat_1_v5_gn_1_22141, Lsat_1_v5_gn_5_139740, Lsat_1_v5_gn_5_177300, Lsat_1_v5_gn_8_32661, Lsat_1_v5_gn_5_135840, Lsat_1_v5_gn_5_56441, Lsat_1_v5_gn_5_98560, Lsat_1_v5_gn_4_127841

Protein modification > phosphorylation > TKL protein kinase superfamily > protein kinase (MAP3K-RAF) (63):
- Lsat_1_v5_gn_7_24140
- Lsat_1_v5_gn_9_94960
- Lsat_1_v5_gn_4_74861
- Lsat_1_v5_gn_2_21380
- Lsat_1_v5_gn_1_26821
- Lsat_1_v5_gn_8_122461
- Lsat_1_v5_gn_6_113561
- Lsat_1_v5_gn_4_75381
- Lsat_1_v5_gn_7_13361
- Lsat_1_v5_gn_7_45441
- Lsat_1_v5_gn_1_76480
- Lsat_1_v5_gn_7_64341
- Lsat_1_v5_gn_1_41161
- Lsat_1_v5_gn_8_90200
- Lsat_1_v5_gn_5_186060
- Lsat_1_v5_gn_9_45800
- Lsat_1_v5_gn_4_53520
- Lsat_1_v5_gn_3_48160
- Lsat_1_v5_gn_5_48361
- Lsat_1_v5_gn_2_113820
- Lsat_1_v5_gn_7_110761
- Lsat_1_v5_gn_3_51840
- Lsat_1_v5_gn_1_41340
- Lsat_1_v5_gn_1_27020
- Lsat_1_v5_gn_9_12641
- Lsat_1_v5_gn_1_50421
- Lsat_1_v5_gn_8_116101
- Lsat_1_v5_gn_8_70041
- Lsat_1_v5_gn_2_43281
- Lsat_1_v5_gn_2_19441
- Lsat_1_v5_gn_1_41121
- Lsat_1_v5_gn_3_70620
- Lsat_1_v5_gn_8_141200
- Lsat_1_v5_gn_1_8480
- Lsat_1_v5_gn_2_91361
- Lsat_1_v5_gn_0_740
- Lsat_1_v5_gn_6_87481
- Lsat_1_v5_gn_8_108341
- Lsat_1_v5_gn_5_81101
- Lsat_1_v5_gn_1_72440
- Lsat_1_v5_gn_7_58821
- Lsat_1_v5_gn_1_50121
- Lsat_1_v5_gn_6_1600
- Lsat_1_v5_gn_8_144000
- Lsat_1_v5_gn_6_97980
- Lsat_1_v5_gn_9_37801
- Lsat_1_v5_gn_7_54081
- Lsat_1_v5_gn_7_27020
- Lsat_1_v5_gn_4_182221
- Lsat_1_v5_gn_7_57220
- Lsat_1_v5_gn_8_67480
- Lsat_1_v5_gn_0_11681
- Lsat_1_v5_gn_1_126320
- Lsat_1_v5_gn_8_48780
- Lsat_1_v5_gn_3_24421
- Lsat_1_v5_gn_1_103761
- Lsat_1_v5_gn_4_173361
- Lsat_1_v5_gn_8_63140
- Lsat_1_v5_gn_4_36180
- Lsat_1_v5_gn_4_70101
- Lsat_1_v5_gn_1_41201
- Lsat_1_v5_gn_4_77260
- Lsat_1_v5_gn_4_184300

Protein modification > phosphorylation > TKL protein kinase superfamily > MLK protein kinase families (3):
Lsat_1_v5_gn_9_32241 Lsat_1_v5_gn_5_131501 Lsat_1_v5_gn_6_21201

Protein modification > phosphorylation > TKL protein kinase superfamily > protein kinase (PERK-related) (5):
- Lsat_1_v5_gn_5_145661
- Lsat_1_v5_gn_4_95441
- Lsat_1_v5_gn_5_133681
- Lsat_1_v5_gn_1_36260
- Lsat_1_v5_gn_2_16260

Protein modification > phosphorylation > TKL protein kinase superfamily > receptor-like protein kinase (RLCK-II) (1):
- Lsat_1_v5_gn_9_39001

Protein modification > phosphorylation > TKL protein kinase superfamily > receptor-like protein kinase (RLCK-IV) (4):
- Lsat_1_v5_gn_4_182720
- Lsat_1_v5_gn_9_25601
- Lsat_1_v5_gn_5_53841
- Lsat_1_v5_gn_4_34681

Protein modification > phosphorylation > TKL protein kinase superfamily > receptor-like protein kinase (RLCK-V) (9):
- Lsat_1_v5_gn_7_3500
- Lsat_1_v5_gn_3_89261
- Lsat_1_v5_gn_1_21660
- Lsat_1_v5_gn_4_126840
- Lsat_1_v5_gn_4_34601
- Lsat_1_v5_gn_7_89320
- Lsat_1_v5_gn_6_117800
- Lsat_1_v5_gn_3_35181
- Lsat_1_v5_gn_5_118580

Protein modification > phosphorylation > TKL protein kinase superfamily > receptor-like protein kinase (RLCK-VI) (11):
Lsat_1_v5_gn_3_26640 Lsat_1_v5_gn_4_71680 Lsat_1_v5_gn_5_188341 Lsat_1_v5_gn_2_70180 Lsat_1_v5_gn_1_7980 Lsat_1_v5_gn_6_110320 Lsat_1_v5_gn_4_143441 Lsat_1_v5_gn_3_81141 Lsat_1_v5_gn_8_67840 Lsat_1_v5_gn_7_51720 Lsat_1_v5_gn_6_13841

Protein modification > phosphorylation > TKL protein kinase superfamily > RLCK-VII receptor-like protein kinase families (56):
- Lsat_1_v5_gn_3_51160
- Lsat_1_v5_gn_5_170480
- Lsat_1_v5_gn_7_17361
- Lsat_1_v5_gn_5_170501
- Lsat_1_v5_gn_5_153541
- Lsat_1_v5_gn_2_119220
- Lsat_1_v5_gn_6_75341
- Lsat_1_v5_gn_5_166160
- Lsat_1_v5_gn_3_20560
- Lsat_1_v5_gn_2_112840
- Lsat_1_v5_gn_9_66040
- Lsat_1_v5_gn_8_121301
- Lsat_1_v5_gn_4_2160
- Lsat_1_v5_gn_5_180201
- Lsat_1_v5_gn_8_112220
- Lsat_1_v5_gn_3_31781
- Lsat_1_v5_gn_3_15800
- Lsat_1_v5_gn_2_50401
- Lsat_1_v5_gn_3_100261
- Lsat_1_v5_gn_4_93421
- Lsat_1_v5_gn_8_53860
- Lsat_1_v5_gn_4_9261
- Lsat_1_v5_gn_8_25820
- Lsat_1_v5_gn_3_48740
- Lsat_1_v5_gn_2_3540
- Lsat_1_v5_gn_2_110100
- Lsat_1_v5_gn_2_3721
- Lsat_1_v5_gn_8_158281
- Lsat_1_v5_gn_4_177241
- Lsat_1_v5_gn_4_38360
- Lsat_1_v5_gn_9_21141
- Lsat_1_v5_gn_5_80560
- Lsat_1_v5_gn_8_20520
- Lsat_1_v5_gn_8_85560
- Lsat_1_v5_gn_6_52661
- Lsat_1_v5_gn_5_140541
- Lsat_1_v5_gn_1_67440
- Lsat_1_v5_gn_9_70501
- Lsat_1_v5_gn_2_115401
- Lsat_1_v5_gn_6_95261
- Lsat_1_v5_gn_8_15441
- Lsat_1_v5_gn_5_80941
- Lsat_1_v5_gn_9_94201
- Lsat_1_v5_gn_8_153920
- Lsat_1_v5_gn_9_12120
- Lsat_1_v5_gn_4_94081
- Lsat_1_v5_gn_9_23580
- Lsat_1_v5_gn_1_51960
- Lsat_1_v5_gn_6_27941
- Lsat_1_v5_gn_2_106620
- Lsat_1_v5_gn_3_25860
- Lsat_1_v5_gn_8_27040
- Lsat_1_v5_gn_8_54100
- Lsat_1_v5_gn_3_51481
- Lsat_1_v5_gn_7_57420
- Lsat_1_v5_gn_8_62601

Protein modification > phosphorylation > TKL protein kinase superfamily > RLCK-VIII receptor-like protein kinase families (8):
Lsat_1_v5_gn_5_55640, Lsat_1_v5_gn_5_165440, Lsat_1_v5_gn_9_25901, Lsat_1_v5_gn_8_75181, Lsat_1_v5_gn_2_51700, Lsat_1_v5_gn_6_54880, Lsat_1_v5_gn_1_39880, Lsat_1_v5_gn_2_98781

Protein modification > phosphorylation > TKL protein kinase superfamily > RLCK-IX receptor-like protein kinase families (10):
- Lsat_1_v5_gn_2_102701
- Lsat_1_v5_gn_2_127720
- Lsat_1_v5_gn_3_137260
- Lsat_1_v5_gn_3_26781
- Lsat_1_v5_gn_4_186380
- Lsat_1_v5_gn_4_94760
- Lsat_1_v5_gn_5_143200
- Lsat_1_v5_gn_8_23180
- Lsat_1_v5_gn_8_75741
- Lsat_1_v5_gn_9_55140

Protein modification > phosphorylation > TKL protein kinase superfamily > protein kinase (LRR-IV) (3):
Lsat_1_v5_gn_2_129380, Lsat_1_v5_gn_3_132101, Lsat_1_v5_gn_3_3941

Protein modification > phosphorylation > TKL protein kinase superfamily > receptor-like protein kinase (RLCK-X) (4):
Lsat_1_v5_gn_6_18720 Lsat_1_v5_gn_1_31740 Lsat_1_v5_gn_6_114601 Lsat_1_v5_gn_4_85941

Protein modification > phosphorylation > TKL protein kinase superfamily > receptor-like protein kinase (RLCK-XI) (3):
Lsat_1_v5_gn_1_30941, Lsat_1_v5_gn_2_130000, Lsat_1_v5_gn_7_6720

Protein modification > phosphorylation > TKL protein kinase superfamily > receptor-like protein kinase (RLCK-XII) (11):
Lsat_1_v5_gn_8_121961, Lsat_1_v5_gn_7_11700, Lsat_1_v5_gn_5_37901, Lsat_1_v5_gn_9_25220, Lsat_1_v5_gn_2_6000, Lsat_1_v5_gn_4_41201, Lsat_1_v5_gn_6_87280, Lsat_1_v5_gn_3_137040, Lsat_1_v5_gn_8_72341, Lsat_1_v5_gn_4_36301, Lsat_1_v5_gn_3_7321

Protein modification > phosphorylation > TKL protein kinase superfamily > receptor-like protein kinase (RLCK-XIII) (3):
Lsat_1_v5_gn_9_40600, Lsat_1_v5_gn_9_40620, Lsat_1_v5_gn_9_40640

Protein modification > phosphorylation > TKL protein kinase superfamily > receptor-like protein kinase (RLCK-XV) (4):
Lsat_1_v5_gn_9_53521, Lsat_1_v5_gn_5_131541, Lsat_1_v5_gn_7_51600, Lsat_1_v5_gn_4_88460

Protein modification > phosphorylation > TKL protein kinase superfamily > receptor-like protein kinase (RLCK-Os) (2):
Lsat_1_v5_gn_8_67901 Lsat_1_v5_gn_8_67921

Protein modification > phosphorylation > TKL protein kinase superfamily > protein kinase (LRR-V) (8):
- Lsat_1_v5_gn_0_22980
- Lsat_1_v5_gn_1_125481
- Lsat_1_v5_gn_1_39760
- Lsat_1_v5_gn_4_89560
- Lsat_1_v5_gn_7_15161
- Lsat_1_v5_gn_7_19981
- Lsat_1_v5_gn_8_131521
- Lsat_1_v5_gn_8_75600

Protein modification > phosphorylation > TKL protein kinase superfamily > LRR-VI protein kinase families (13):
Lsat_1_v5_gn_1_16180, Lsat_1_v5_gn_2_124361, Lsat_1_v5_gn_2_94020, Lsat_1_v5_gn_3_7860, Lsat_1_v5_gn_4_185381, Lsat_1_v5_gn_4_48900, Lsat_1_v5_gn_4_76660, Lsat_1_v5_gn_4_8760, Lsat_1_v5_gn_5_173301, Lsat_1_v5_gn_6_31581, Lsat_1_v5_gn_6_6900, Lsat_1_v5_gn_6_86861, Lsat_1_v5_gn_6_97601

Protein modification > phosphorylation > TKL protein kinase superfamily > protein kinase (LRR-VII) (9):
- Lsat_1_v5_gn_5_91080
- Lsat_1_v5_gn_4_116021
- Lsat_1_v5_gn_2_67280
- Lsat_1_v5_gn_2_126301
- Lsat_1_v5_gn_5_151941
- Lsat_1_v5_gn_7_49680
- Lsat_1_v5_gn_4_152881
- Lsat_1_v5_gn_6_8501
- Lsat_1_v5_gn_4_48400

Protein modification > phosphorylation > TKL protein kinase superfamily > LRR-VIII protein kinase families (27):
Lsat_1_v5_gn_1_112541, Lsat_1_v5_gn_1_96600, Lsat_1_v5_gn_2_57540, Lsat_1_v5_gn_4_26820, Lsat_1_v5_gn_4_37761, Lsat_1_v5_gn_4_37780, Lsat_1_v5_gn_5_125941, Lsat_1_v5_gn_6_48121, Lsat_1_v5_gn_6_48141, Lsat_1_v5_gn_7_102060, Lsat_1_v5_gn_7_102080, Lsat_1_v5_gn_7_111781, Lsat_1_v5_gn_7_111801, Lsat_1_v5_gn_7_111841, Lsat_1_v5_gn_7_111881, Lsat_1_v5_gn_7_26661, Lsat_1_v5_gn_7_26780, Lsat_1_v5_gn_7_26820, Lsat_1_v5_gn_7_30600, Lsat_1_v5_gn_9_13421, Lsat_1_v5_gn_9_13441, Lsat_1_v5_gn_9_39760, Lsat_1_v5_gn_9_81480, Lsat_1_v5_gn_9_81501, Lsat_1_v5_gn_9_81561,
Lsat_1_v5_gn_9_81581, Lsat_1_v5_gn_9_81761

Protein modification > phosphorylation > TKL protein kinase superfamily > protein kinase (LRR-IX) (6):
- Lsat_1_v5_gn_1_70280
- Lsat_1_v5_gn_2_46981
- Lsat_1_v5_gn_2_54440
- Lsat_1_v5_gn_2_65701
- Lsat_1_v5_gn_3_104620
- Lsat_1_v5_gn_4_23100

Identifier: 18.4.1
Parent bin: Protein modification > phosphorylation
Child terms with annotated genes: Protein modification > phosphorylation > TKL protein kinase superfamily > protein kinase (LRR-I) (8); Protein modification > phosphorylation > TKL protein kinase superfamily > LRR-X protein kinase families (20); Protein modification > phosphorylation > TKL protein kinase superfamily > protein kinase (LRR-XI) (31); Protein modification > phosphorylation > TKL protein kinase superfamily > protein kinase (LRR-XII) (67); Protein modification > phosphorylation > TKL protein kinase superfamily > LRR-XIII protein kinase families (6); Protein modification > phosphorylation > TKL protein kinase superfamily > protein kinase (LRR-XIV) (3); Protein modification > phosphorylation > TKL protein kinase superfamily > protein kinase (LRR-XV) (8); Protein modification > phosphorylation > TKL protein kinase superfamily > protein kinase (CrlRLK1) (64); Protein modification > phosphorylation > TKL protein kinase superfamily > protein kinase (DUF26) (23); Protein modification > phosphorylation > TKL protein kinase superfamily > protein kinase (Extensin) (7); Protein modification > phosphorylation > TKL protein kinase superfamily > protein kinase (L-lectin) (35); Protein modification > phosphorylation > TKL protein kinase superfamily > protein kinase (LRR-II) (14); Protein modification > phosphorylation > TKL protein kinase superfamily > protein kinase (LRK10-1-like) (11); Protein modification > phosphorylation > TKL protein kinase superfamily > protein kinase (LysM) (16); Protein modification > phosphorylation > TKL protein kinase superfamily > protein kinase (PERK) (8); Protein modification > phosphorylation > TKL protein kinase superfamily > protein kinase (RKF3) (4); Protein modification > phosphorylation > TKL protein kinase superfamily > G-Lectin protein kinase families (100); Protein modification > phosphorylation > TKL protein kinase superfamily > protein kinase (WAK/WAKL) (46); Protein modification > phosphorylation > TKL protein kinase superfamily > protein kinase (Crinkly-like) (5); Protein modification > phosphorylation > TKL protein kinase superfamily > protein kinase (C-Lectin) (1); Protein modification > phosphorylation > TKL protein kinase superfamily > URK kinase families (5); Protein modification > phosphorylation > TKL protein kinase superfamily > protein kinase (LRR-III) (47); Protein modification > phosphorylation > TKL protein kinase superfamily > protein kinase (MAP3K-RAF) (63); Protein modification > phosphorylation > TKL protein kinase superfamily > MLK protein kinase families (3); Protein modification > phosphorylation > TKL protein kinase superfamily > protein kinase (PERK-related) (5); Protein modification > phosphorylation > TKL protein kinase superfamily > receptor-like protein kinase (RLCK-II) (1); Protein modification > phosphorylation > TKL protein kinase superfamily > receptor-like protein kinase (RLCK-IV) (4); Protein modification > phosphorylation > TKL protein kinase superfamily > receptor-like protein kinase (RLCK-V) (9); Protein modification > phosphorylation > TKL protein kinase superfamily > receptor-like protein kinase (RLCK-VI) (11); Protein modification > phosphorylation > TKL protein kinase superfamily > RLCK-VII receptor-like protein kinase families (56); Protein modification > phosphorylation > TKL protein kinase superfamily > RLCK-VIII receptor-like protein kinase families (8); Protein modification > phosphorylation > TKL protein kinase superfamily > RLCK-IX receptor-like protein kinase families (10); Protein modification > phosphorylation > TKL protein kinase superfamily > protein kinase (LRR-IV) (3); Protein modification > phosphorylation > TKL protein kinase superfamily > receptor-like protein kinase (RLCK-X) (4); Protein modification > phosphorylation > TKL protein kinase superfamily > receptor-like protein kinase (RLCK-XI) (3); Protein modification > phosphorylation > TKL protein kinase superfamily > receptor-like protein kinase (RLCK-XII) (11); Protein modification > phosphorylation > TKL protein kinase superfamily > receptor-like protein kinase (RLCK-XIII) (3); Protein modification > phosphorylation > TKL protein kinase superfamily > receptor-like protein kinase (RLCK-XV) (4); Protein modification > phosphorylation > TKL protein kinase superfamily > receptor-like protein kinase (RLCK-Os) (2); Protein modification > phosphorylation > TKL protein kinase superfamily > protein kinase (LRR-V) (8); Protein modification > phosphorylation > TKL protein kinase superfamily > LRR-VI protein kinase families (13); Protein modification > phosphorylation > TKL protein kinase superfamily > protein kinase (LRR-VII) (9); Protein modification > phosphorylation > TKL protein kinase superfamily > LRR-VIII protein kinase families (27); Protein modification > phosphorylation > TKL protein kinase superfamily > protein kinase (LRR-IX) (6)
